Glutathione Metabolism in Ensifer fredii
Subsystem of Sinorhizobium fredii CCBAU45436 (sshameer/Sorghum), a genome-scale metabolic model of Ensifer fredii. It holds 6 reactions and 5 genes.

1. gamma-glutamylcysteine synthetase, EC 6.3.2.2
   ATP + L-Glutamate + L-Cysteine => H+ + orthophosphate + ADP + gamma-L-Glutamyl-L-cysteine  (cytosol)
   Genes: COBRAProtein373

2. glutathione synthetase, EC 6.3.2.3
   ATP + Glycine + gamma-L-Glutamyl-L-cysteine => H+ + orthophosphate + ADP + Reduced glutathione  (cytosol)
   Genes: COBRAProtein365

3. g-glutamyltransferase, EC 2.3.2.2
   L-Alanine + Reduced glutathione => Cys-Gly + 5-L-Glutamyl-L-alanine  (cytosol)
   Genes: COBRAProtein395

4. alanyl aminopeptidase (cys-gly), EC 3.4.11.2
   H2O + Cys-Gly => Glycine + L-Cysteine  (cytosol)
   Genes: COBRAProtein513

5. glutathione oxidoreductase, EC 1.6.4.2
   H+ + NADPH + Oxidized glutathione <=> NADP+ + 2 Reduced glutathione  (cytosol)
   Genes: COBRAProtein99

6. glutathione peridoxase, EC 1.8.1.7
   Hydrogen peroxide + 2 Reduced glutathione => 2 H2O + Oxidized glutathione  (cytosol)
   Genes: COBRAProtein99